MapMan bin: Chromatin organisation > DNA methylation > RNA-independent DNA methylation > DNA chromomethylase (CMT)
Species: Secale cereale
Database: MapMan bin assignment (PLAZA 5.0)
Identifier: 12.5.2.4
Parent bin: Chromatin organisation > DNA methylation > RNA-independent DNA methylation

Genes assigned to this bin (7):
GWHGASIY033408, GWHGASIY042857, GWHGASIY024638, GWHGASIY034131, GWHGASIY031401, GWHGASIY038279, GWHGASIY023911
